Purine salvage in Spiractinospora alimapuensis VN6-2

Genome GCF_018437505.1 (Actinomycetota); 4 of 5 orthologous groups present.

- XapA, Purine nucleoside phosphorylase (COG0005; EC 2.4.2.1): J4H86_RS08435 (WP_236542944.1, 265 aa), J4H86_RS20330 (WP_236539500.1, 275 aa)
- Apt, Adenine/guanine phosphoribosyltransferases (COG0503; EC 2.4.2.7): J4H86_RS18130 (WP_236539003.1, 192 aa), J4H86_RS25725 (WP_236540893.1, 176 aa)
- HptA, Hypoxanthine-guanine phosphoribosyltransferase (COG0634; EC 2.4.2.8): J4H86_RS19200 (WP_236539248.1, 183 aa)
- Hpt1, Hypoxanthine phosphoribosyltransferase (COG2236; EC  2.4.2.8;EC 2.4.2.22): J4H86_RS18740 (WP_236539139.1, 165 aa)
Not found in this genome: DeoD (COG0813)
